# O-Antigen nucleotide sugar biosynthesis - Pseudomonas tructae
KEGG pathway ptk00541
Organism: Pseudomonas tructae (Prokaryotes > Bacteria > other Gammaproteobacteria > Pseudomonas)
Derived from the reference map by orthology, which does not show that the pathway is active here.
Class: Metabolism > Glycan biosynthesis and metabolism

The O-antigen is a repetitive glycan polymer with a repeat unit of two to six sugar residues, and comprises the outermost and immunogenic domain of the lipopolysaccharide (map00540). Most of the sugar residues are derived from nucleotide sugars and the genes for their biosynthesis seem to be well conserved among Gram-negative bacterial species. They include UDP-sugars synthesized from Glc-1P via UDP-Glc or from GlcNAc-1P via UDP-GlcNAc, GDP-sugars synthesized from Fru-6P via GDP-Man, and dTDP-sugars and CDP-sugars synthesized from Glc-1P via dTDP-Glc and CDP-Glc, respectively. CMP-sugars are also synthesized from UDP-GlcNAc. The O-antigen nucleotide sugar biosynthesis genes often form gene clusters with glycosyltransferase genes and other processing genes such as for translocation and polymerization.

## dTDP-L-Rha biosynthesis, Glc-1P => dTDP-L-Rha (module M00793, complete in this genome)
1) D-Glucose 1-phosphate => dTDP-glucose. dTTP + D-Glucose 1-phosphate <=> Diphosphate + dTDP-glucose (R02328, EC 2.7.7.24). Catalysed by glucose-1-phosphate thymidylyltransferase: rfbA (EXN22_00015).
2) dTDP-glucose => dTDP-4-oxo-6-deoxy-D-glucose. dTDP-glucose <=> dTDP-4-oxo-6-deoxy-D-glucose + H2O (R06513, EC 4.2.1.46). Catalysed by dTDP-glucose 4,6-dehydratase: rfbB (EXN22_00010), EXN22_02355.
3) dTDP-4-oxo-6-deoxy-D-glucose <=> dTDP-4-dehydro-beta-L-rhamnose (R06514, EC 5.1.3.13). Catalysed by dTDP-4-dehydrorhamnose 3,5-epimerase: rfbC (EXN22_20395).
4) dTDP-4-dehydro-beta-L-rhamnose => dTDP-L-rhamnose. dTDP-L-rhamnose + NADP+ <=> dTDP-4-dehydro-beta-L-rhamnose + NADPH + H+ (R02777, EC 1.1.1.133). Catalysed by dTDP-4-dehydrorhamnose reductase: EXN22_24615, rfbD (EXN22_00020).

## Further reactions
UDP-N-acetyl-alpha-D-glucosamine => UDP-2-acetamido-4-dehydro-2,6-dideoxyglucose. UDP-N-acetyl-alpha-D-glucosamine <=> UDP-2-acetamido-4-dehydro-2,6-dideoxyglucose + H2O (R10266, EC 4.2.1.135). Catalysed by UDP-N-acetylglucosamine 4,6-dehydratase: EXN22_20330.
UDP-glucose => UDP-glucuronate. UDP-glucose + H2O + 2 NAD+ <=> UDP-glucuronate + 2 NADH + 2 H+ (R00286, EC 1.1.1.22). Catalysed by UDPglucose 6-dehydrogenase: EXN22_14960.
CDP-4-dehydro-6-deoxy-D-glucose => CDP-4-dehydro-3,6-dideoxy-D-glucose. CDP-4-dehydro-3,6-dideoxy-D-glucose + NAD+ + H2O <=> CDP-4-dehydro-6-deoxy-D-glucose + NADH + H+ (R03391, EC 1.17.1.1). Catalysed by CDP-4-dehydro-6-deoxyglucose reductase, E3: EXN22_00475.
CDP-4-dehydro-6-deoxy-D-glucose => CDP-4-dehydro-3,6-dideoxy-D-glucose. CDP-4-dehydro-3,6-dideoxy-D-glucose + NADP+ + H2O <=> CDP-4-dehydro-6-deoxy-D-glucose + NADPH + H+ (R03392, EC 1.17.1.1). Catalysed by CDP-4-dehydro-6-deoxyglucose reductase, E3: EXN22_00475.
UDP-N-acetyl-alpha-D-glucosamine <=> UDP-N-acetyl-D-mannosamine (R00420, EC 5.1.3.14). Catalysed by UDP-N-acetylglucosamine 2-epimerase (non-hydrolysing): EXN22_13400.
D-Mannose 1-phosphate <=> GDP-mannose. GTP + D-Mannose 1-phosphate <=> Diphosphate + GDP-mannose (R00885, EC 2.7.7.13). Catalysed by mannose-1-phosphate guanylyltransferase / mannose-6-phosphate isomerase: EXN22_18975, EXN22_23010.
D-Glucose 1-phosphate <=> UDP-glucose. UTP + D-Glucose 1-phosphate <=> Diphosphate + UDP-glucose (R00289, EC 2.7.7.9). Catalysed by UTP--glucose-1-phosphate uridylyltransferase: galU (EXN22_15935).
N-Acetyl-alpha-D-glucosamine 1-phosphate => UDP-N-acetyl-alpha-D-glucosamine. UTP + N-Acetyl-alpha-D-glucosamine 1-phosphate <=> Diphosphate + UDP-N-acetyl-alpha-D-glucosamine (R00416, EC 2.7.7.23). Catalysed by bifunctional UDP-N-acetylglucosamine pyrophosphorylase / glucosamine-1-phosphate N-acetyltransferase: glmU (EXN22_01490).

## Other genes on the map
EXN22_24610: NAD-dependent epimerase/dehydratase family protein [K01784; EC 5.1.3.2]
EXN22_14965: NAD-dependent epimerase [K08679; EC 5.1.3.6]

## Compounds on the reference map, across all species
UDP-glucose; UDP-N-acetyl-alpha-D-glucosamine; UDP-alpha-D-galactose; D-Fructose 6-phosphate; GDP-mannose; D-Glucose 1-phosphate; CMP-N-acetylneuraminate; UDP-glucuronate; UDP-N-acetyl-D-galactosamine; N-Acetylneuraminate; D-Mannose 6-phosphate; GDP-L-fucose; CDP-glucose; UDP-D-galacturonate; D-Mannose 1-phosphate; N-Acetyl-D-mannosamine; dTDP-4-dehydro-beta-L-rhamnose; dTDP-glucose; UDP-N-acetyl-D-mannosamine; CDP-4-dehydro-6-deoxy-D-glucose; GDP-4-dehydro-6-deoxy-D-mannose; CDP-abequose; UDP-L-iduronate; GDP-6-deoxy-D-talose; GDP-6-deoxy-D-mannose; dTDP-6-deoxy-beta-L-talose; dTDP-L-rhamnose; CDP-3,6-dideoxy-D-glucose; CDP-3,6-dideoxy-D-mannose; UDP-alpha-D-galactofuranose; dTDP-4-amino-4,6-dideoxy-D-glucose; CDP-4-dehydro-3,6-dideoxy-D-glucose; dTDP-4-amino-4,6-dideoxy-D-galactose; N-Acetyl-alpha-D-glucosamine 1-phosphate; UDP-N-acetyl-2-amino-2-deoxy-D-glucuronate; UDP-2-acetamido-4-dehydro-2,6-dideoxyglucose; UDP-2-acetamido-4-amino-2,4,6-trideoxy-alpha-D-glucose; dTDP-4-acetamido-4,6-dideoxy-D-glucose; UDP-N-acetyl-D-mannosaminouronate; dTDP-D-fucose; dTDP-4-oxo-6-deoxy-D-glucose; dTDP-3-oxo-6-deoxy-D-glucose; dTDP-3-amino-3,6-dideoxy-D-glucose; UDP-N-acetyl-D-galactosaminuronic acid; CDP-4-dehydro-3,6-dideoxy-D-glucose epimer; CDP-ascarylose; UDP-2,3-diacetamido-2,3-dideoxy-alpha-D-glucuronate; UDP-2,3-diacetamido-2,3-dideoxy-alpha-D-mannuronate; UDP-2-acetamido-2,6-dideoxy-beta-L-arabino-hexos-4-ulose; dTDP-3-amino-3,6-dideoxy-alpha-D-galactopyranose; dTDP-3-dehydro-6-deoxy-alpha-D-galactopyranose; UDP-4-amino-4,6-dideoxy-N-acetyl-beta-L-altrosamine; UDP-2,4-bis(acetamido)-2,4,6-trideoxy-beta-L-altropyranose; 2,4-Bis(acetamido)-2,4,6-trideoxy-beta-L-altropyranose; Pseudaminic acid; CMP-pseudaminic acid; dTDP-3-acetamido-3,6-dideoxy-alpha-D-galactopyranose; UDP-2-acetamido-3-amino-2,3-dideoxy-alpha-D-glucuronate; UDP-2-acetamido-2-deoxy-alpha-D-ribo-hex-3-uluronate; dTDP-4-acetamido-4,6-dideoxy-alpha-D-galactose; GDP-4-dehydro-3,6-dideoxy-alpha-D-mannose; GDP-beta-L-colitose; GDP-4-amino-4,6-dideoxy-alpha-D-mannose; GDP-4-acetamido-4,6-dideoxy-alpha-D-mannose; dTDP-alpha-D-fucofuranose; UDP-2-acetamido-2,6-dideoxy-beta-L-talose; UDP-2-acetamido-2,6-dideoxy-beta-L-lyxo-4-hexulose; UDP-N-acetyl-beta-L-fucosamine; UDP-2-acetamido-2-deoxy-alpha-D-galacturonamide; UDP-2,3-dideoxy-2-acetamido-3-acetamidino-alpha-D-mannuronic acid; UDP-2-acetamido-4-(D-alanylamino)-2,4,6-trideoxy-alpha-D-glucopyranose; UDP-2-acetamido-4-(D-alanylamino)-2,4,6-trideoxy-alpha-D-mannopyranose; 2-Acetamido-4-(D-alanylamino)-2,4,6-trideoxy-D-mannopyranose; 5-N-Acetyl-7-N-(D-alanyl)-legionaminic acid; CMP-5-N-acetyl-7-N-(D-alanyl)-legionaminic acid; UDP-2,4-diacetamido-2,4,6-trideoxy-beta-L-idose; UDP-2,4-diacetamido-2,4,6-trideoxy-beta-L-gulose; 2,4-Diacetamido-2,4,6-trideoxy-beta-L-gulose; 5,7-Diacetamido-3,5,7,9-tetradeoxy-L-glycero-D-galacto-non-2-ulosonic acid; CMP-5,7-diacetamido-3,5,7,9-tetradeoxy-L-glycero-D-galacto-non-2-ulosonic acid; dTDP-3-acetamido-3,6-dideoxy-alpha-D-glucose; UDP-2-acetamido-2,6-dideoxy-beta-L-mannose; UDP-2-acetamido-2,6-dideoxy-beta-L-glucose; UDP-2-acetamido-2,6-dideoxy-alpha-D-galactose; UDP-2-acetamido-2,6-dideoxy-alpha-D-glucose; UDP-2,6-dideoxy-2-acetamidino-beta-L-galactose; UDP-4-amino-4,6-dideoxy-N-acetyl-beta-L-idosamine; GDP-N-formyl-alpha-D-perosamine; UDP-2-acetamido-4-amino-2,4,6-trideoxy-D-galactose; UDP-2-acetamido-2-deoxy-L-altruronic acid

## Modules complete in this genome
CMP-KDO biosynthesis, ribulose-5P => CMP-KDO (M00063)
ADP-LDmanHep biosynthesis, sedoheptulose-7P => ADP-LDmanHep (M00064)
dTDP-L-Rha biosynthesis, Glc-1P => dTDP-L-Rha (M00793)

## Related pathways
Amino sugar and nucleotide sugar metabolism
